One subsystem of AGORA2 Acidaminococcus intestini RyC MR95, a genome-scale metabolic model of Acidaminococcus intestini RyC MR95, version 2.01: 13 reactions and 18 genes.

1. N-acetylornithine carbamoyltransferase, EC 2.1.3.9
   N(2)-acetyl-L-ornithine + Carbamoyl phosphate -> N-Acetyl-L-citrulline + phosphate  (cytosol)
   Genes: 568816.8.peg.2046

2. acetylornithine transaminase, EC 2.6.1.11
   N(2)-acetyl-L-ornithine + 2-Oxoglutarate <-> 2-acetamido-5-oxopentanoate + L-glutamate  (cytosol)
   Genes: 568816.4.1365_7.peg

3. glutamate 5-kinase, EC 2.7.2.11
   ATP + L-glutamate -> ADP + L-Glutamate 5-phosphate  (cytosol)
   Genes: 568816.4.254.peg

4. Glutamate-5-semialdehyde dehydrogenase, reversible, EC 1.2.1.41
   L-Glutamate 5-phosphate + H+ + NADPH <-> L-Glutamate 5-semialdehyde + NADP+ + phosphate  (cytosol)
   Genes: 568816.4.255.peg

5. ornithine transacetylase, EC 2.3.1.35
   N(2)-acetyl-L-ornithine + L-glutamate <-> N-acetyl-L-glutamate(2-) + Ornithine  (cytosol)
   Genes: 568816.8.peg.1131 or 568816.8.peg.141

6. acetylglutamate kinase, EC 2.7.2.8
   N-acetyl-L-glutamate(2-) + ATP -> N-acetyl-L-gamma-glutamyl phosphate(3-) + ADP  (cytosol)
   Genes: 568816.8.peg.2048

7. allophanate hydrolase, EC 3.5.1.54
   Allophanate + H2O + 3 H+ -> 2 CO2 + 2 Ammonium  (cytosol)
   Genes: 568816.8.peg.268 and 568816.8.peg.269

8. arginine decarboxylase, EC 4.1.1.19
   L-arginine + H+ -> agmatinium(2+) + CO2  (cytosol)
   Genes: 568816.8.peg.1010

9. agmatinase, EC 3.5.3.11
   agmatinium(2+) + H2O -> Putrescine + Urea  (cytosol)
   Genes: 568816.8.peg.241

10. L-Erythro-4-Hydroxyglutamate:2-Oxoglutarate Aminotransferase, EC 2.6.1.1
   2-Oxoglutarate + erythro-4-hydroxy-L-glutamate(1-) -> 4-hydroxy-2-oxoglutarate(2-) + L-glutamate  (cytosol)
   Genes: 568816.8.peg.410 or 568816.8.peg.1256 or 568816.8.peg.1178 or 568816.8.peg.1526 or 568816.8.peg.412

11. 5-Methylthioadenosine Phosphorylase, EC 2.4.2.28
   5-Methylthioadenosine + phosphate -> 5-Methylthio-5-deoxy-D-ribose 1-phosphate + Adenine  (cytosol)
   Genes: 568816.8.peg.1129

12. L-ProlineNADP+ 5-oxidoreductase, EC 1.5.1.2
   NADP+ + L-proline <-> 1-Pyrroline-5-carboxylate + 2 H+ + NADPH  (cytosol)
   Genes: 568816.8.peg.840

13. L-ProlineNAD+ 5-Oxidoreductase, EC 1.5.1.2, 1.5.99.8
   NAD+ + L-proline -> 1-Pyrroline-5-carboxylate + 2 H+ + NADH  (cytosol)
   Genes: 568816.8.peg.840

Subsystem: Arginine and proline metabolism